XMP biosynthesis via de novo pathway in Podargus strigoides

Class: Purine metabolism. Proteins placed by automatic annotation (unreviewed entries).

Sub-pathway: XMP from IMP
Step 1 of 1: IMP dehydrogenase (EC 1.1.1.205). Genes: Impdh2 (PODSTR_R09486, A0A7L4H9Z1)
  IMP + NAD(+) + H2O = XMP + NADH + H(+) [RHEA:11708]
